Protein ubiquitination in Anthoscopus minutus

Class: Protein modification. Proteins placed by automatic annotation (unreviewed entries).

Member: small monomeric GTPase (EC 3.6.5.2). Genes: Rab40c (ANTMIN_R10560, A0A7L2E7F8)
  GTP + H2O = GDP + phosphate + H(+) [RHEA:19669]
Other members. Genes: Rnf152 (ANTMIN_R07010, A0A7L2DPL6), Fbxo31 (ANTMIN_R03469, A0A7L2DR46), Cbll1 (ANTMIN_R00864, A0A7L2DRH4), Fbxo32 (ANTMIN_R08977, A0A7L2DRQ6), Asb16 (ANTMIN_R14232, A0A7L2DSR5), Ifi35_1 (ANTMIN_R15183, A0A7L2DT82), Dtx3l_0 (ANTMIN_R04254, A0A7L2DTB4), Kctd21 (ANTMIN_R05357, A0A7L2DUG1), Anapc2 (ANTMIN_R04371, A0A7L2DUJ9), Asb10 (ANTMIN_R02904, A0A7L2DV06), Socs6 (ANTMIN_R08350, A0A7L2DVF6), Klhl22 (ANTMIN_R01497, A0A7L2DVM3), Rnf185 (ANTMIN_R01483, A0A7L2DVN1), Fbxo25 (ANTMIN_R05339, A0A7L2DWF8), Socs5 (ANTMIN_R02423, A0A7L2DWR0), Rnf182_0 (ANTMIN_R13661, A0A7L2DXD7), Sh3rf3 (ANTMIN_R03746, A0A7L2DXQ5), Mib2 (ANTMIN_R07641, A0A7L2DY42), Anapc16 (ANTMIN_R01550, A0A7L2DY65), Wsb2 (ANTMIN_R05872, A0A7L2DYE4), Crbn (ANTMIN_R03868, A0A7L2DYJ6), Mib1 (ANTMIN_R12368, A0A7L2DYM0), Asb4 (ANTMIN_R08090, A0A7L2DYV1), Itch (ANTMIN_R03289, A0A7L2DZY8), Nedd4 (ANTMIN_R07643, A0A7L2E032), Asb2 (ANTMIN_R07961, A0A7L2E0E4), Cbl (ANTMIN_R11567, A0A7L2E0V7), Dtx4 (ANTMIN_R01726, A0A7L2E121), Wsb1 (ANTMIN_R08801, A0A7L2E1E6), Mylip (ANTMIN_R06890, A0A7L2E1Q9), Rnf43 (ANTMIN_R04433, A0A7L2E1V4), Klhl21 (ANTMIN_R03443, A0A7L2E3D2), Ube4a (ANTMIN_R05705, A0A7L2E3L9), Tiparp (ANTMIN_R03070, A0A7L2E456), Smurf2 (ANTMIN_R08782, A0A7L2E4A4), Asb1 (ANTMIN_R09423, A0A7L2E4F9), Rnf166 (ANTMIN_R08639, A0A7L2E4R8), Rnf138 (ANTMIN_R13733, A0A7L2E4T2), Smurf1 (ANTMIN_R05719, A0A7L2E538), Asb8 (ANTMIN_R01995, A0A7L2E5E7), Socs2 (ANTMIN_R13825, A0A7L2E633), Dtx3l_1 (ANTMIN_R00249, A0A7L2E6L6), Znrf3 (ANTMIN_R13170, A0A7L2E6M8), Sh3rf1 (ANTMIN_R05154, A0A7L2E6X2), Cul4a (ANTMIN_R10650, A0A7L2E857), Trip12 (ANTMIN_R09787, A0A7L2E8M6), Cul3 (ANTMIN_R06672, A0A7L2E8T1), Klhl36 (ANTMIN_R08911, A0A7L2E970), Socs3 (ANTMIN_R10084, A0A7L2EA79), Dtx2 (ANTMIN_R03208, A0A7L2EAP5), Fbxo5 (ANTMIN_R09242, A0A7L2EB51), Cish (ANTMIN_R05743, A0A7L2EBB6), Uhrf1 (ANTMIN_R07145, A0A7L2EC23), Klhl15 (ANTMIN_R10906, A0A7L2ECS4), Ltn1 (ANTMIN_R04144, A0A7L2ECU1), Asb7 (ANTMIN_R04350, A0A7L2ED32), Siah1 (ANTMIN_R03898, A0A7L2EE44), Asb11 (ANTMIN_R13421, A0A7L2EEG6), Hectd1 (ANTMIN_R05522, A0A7L2EEJ8), Prpf19 (ANTMIN_R02877, A0A7L2EEW6), Mkrn1_1 (ANTMIN_R09251, A0A7L2EEY8), Rnf2 (ANTMIN_R03660, A0A7L2EF12), Fbxo43 (ANTMIN_R02269, A0A7L2EF91), Asb3 (ANTMIN_R00953, A0A7L2EFL0), Dtx3 (ANTMIN_R14306, A0A7L2EFN4), Ddb1 (ANTMIN_R02879, A0A7L2EFX5), Ube4b (ANTMIN_R11524, A0A7L2EGJ0), Nedd4l (ANTMIN_R09458, A0A7L2EH46), Spsb1_1 (ANTMIN_R11529, A0A7L2EH87), Traf6 (ANTMIN_R10899, A0A7L2EHK8), Asb12 (ANTMIN_R03504, A0A7L2EHU5), Socs7 (ANTMIN_R11925, A0A7L2EIA8), Ubac1 (ANTMIN_R10385, A0A7L2EIS3), Fbxo45 (ANTMIN_R14129, A0A7L2EIX6), Tulp4 (ANTMIN_R03991, A0A7L2EJW0), Rnf114 (ANTMIN_R00318, A0A7L2EK73), Anapc5 (ANTMIN_R11502, A0A7L2EKC9), Siah2 (ANTMIN_R01590, A0A7L2EKE3), Rnf146 (ANTMIN_R05185, A0A7L2EKG1), Klhl17 (ANTMIN_R09126, A0A7L2EKU6), Spsb3 (ANTMIN_R00090, A0A7L2EKZ6), Socs1_1 (ANTMIN_R10632, A0A7L2EM27), Klhl25 (ANTMIN_R06139, A0A7L2EM54), Wwp1 (ANTMIN_R12606, A0A7L2EMK9), Siah3 (ANTMIN_R13684, A0A7L2EQ21), Rad18 (ANTMIN_R08859, A0A7L2EQ36), Asb6 (ANTMIN_R07542, A0A7L2EQ99), Socs4 (ANTMIN_R06160, A0A7L2EQA5), Neurl2 (ANTMIN_R11468, A0A7L2ERW6), Asb14_1 (ANTMIN_R10501, A0A7L2ESH4), Klhl3 (ANTMIN_R08572, A0A7L2ESH6), Rnf182_1 (ANTMIN_R10316, A0A7L2ETX2)
